One subsystem of AGORA2 Clostridium niameyense DSM 100441, a genome-scale metabolic model of Clostridium niameyense DSM 100441, version 2.01: 12 reactions and 11 genes.

- N6-(1,2-Dicarboxyethyl)-AMP ⇌ AMP + Fumarate in the cytosol. adenylsuccinate lyase (EC 4.3.2.2), encoded by BN1711_RS05725 or BN1711_RS05725.
- (S)-2-[5-Amino-1-(5-phospho-D-ribosyl)imidazole-4-carboxamido]succinate ⇌ 5-Amino-1-(5-Phospho-D-ribosyl)imidazole-4-carboxamide + Fumarate in the cytosol. adenylosuccinate lyase (EC 4.3.2.2), encoded by BN1711_RS05725.
- 10-Formyltetrahydrofolate + 5-Amino-1-(5-Phospho-D-ribosyl)imidazole-4-carboxamide ⇌ 5-Formamido-1-(5-phospho-D-ribosyl)imidazole-4-carboxamide + 5,6,7,8-Tetrahydrofolate in the cytosol. Phosphoribosylaminoimidazolecarboxamide Formyltransferase (EC 2.1.2.3), encoded by BN1711_RS04200.
- Water + IMP ⇌ 5-Formamido-1-(5-phospho-D-ribosyl)imidazole-4-carboxamide in the cytosol. IMP Cyclohydrolase (EC 2.1.2.3, 3.5.4.10), encoded by BN1711_RS04200.
- 5-Amino-4-imidazolecarboxyamide + 5-Phospho-alpha-D-ribose 1-diphosphate → 5-Amino-1-(5-Phospho-D-ribosyl)imidazole-4-carboxamide + proton + Diphosphate in the cytosol. 1-(5-Phosphoribosyl)-5-amino-4-imidazolecarboxamide:pyrophosphate phosphoribosyltransferase, encoded by BN1711_RS03290.
- 5-amino-1-(5-phospho-D-ribosyl)imidazole-4-carboxylate ⇌ 5-phosphoribosyl-5-carboxyaminoimidazole in the cytosol. phosphoribosylaminoimidazole carboxylase (mutase rxn) (EC 5.4.99.18), encoded by BN1711_RS04175.
- L-glutamine + Water + 5-Phospho-alpha-D-ribose 1-diphosphate → L-glutamate + Diphosphate + 5-Phospho-beta-D-ribosylamine in the cytosol. Glutamine Phosphoribosyldiphosphate Amidotransferase (EC 2.4.2.14), encoded by BN1711_RS03780 or BN1711_RS04185.
- ATP + Glycine + 5-Phospho-beta-D-ribosylamine → ADP + N1-(5-Phospho-D-ribosyl)glycinamide + proton + hydrogenphosphate in the cytosol. phosphoribosylglycinamide synthetase (EC 6.3.4.13), encoded by BN1711_RS04205.
- 10-Formyltetrahydrofolate + N1-(5-Phospho-D-ribosyl)glycinamide → N2-Formyl-N1-(5-phospho-D-ribosyl)glycinamide + proton + 5,6,7,8-Tetrahydrofolate in the cytosol. phosphoribosylglycinamide formyltransferase, irreversible (EC 2.1.2.2), encoded by BN1711_RS04195.
- ATP + N2-Formyl-N1-(5-phospho-D-ribosyl)glycinamide + L-glutamine + Water → ADP + 2-(Formamido)-N1-(5-phospho-D-ribosyl)acetamidine + L-glutamate + proton + hydrogenphosphate in the cytosol. Phosphoribosylformylglycinamidine Synthase (EC 6.3.5.3), encoded by BN1711_RS04940 and BN1711_RS04940.
- ATP + 2-(Formamido)-N1-(5-phospho-D-ribosyl)acetamidine → ADP + 5-amino-1-(5-phospho-D-ribosyl)imidazole + 2 proton + hydrogenphosphate in the cytosol. phosphoribosylaminoimidazole synthase (EC 6.3.3.1), encoded by BN1711_RS04190.
- 5-amino-1-(5-phospho-D-ribosyl)imidazole-4-carboxylate + L-aspartate + ATP → (S)-2-[5-Amino-1-(5-phospho-D-ribosyl)imidazole-4-carboxamido]succinate + ADP + proton + hydrogenphosphate in the cytosol. phosphoribosylaminoimidazolesuccinocarboxamide synthase (EC 6.3.2.6), encoded by BN1711_RS04180.

Subsystem: Purine synthesis